Entner-Doudoroff pathway in Lentzea xinjiangensis

Class: Carbohydrate metabolism. Proteins placed by automatic annotation (unreviewed entries).

Member: phosphogluconate dehydratase (EC 4.2.1.12). Genes: edd (SAMN05216188_104323, A0A1H9I2X2)
  6-phospho-D-gluconate = 2-dehydro-3-deoxy-6-phospho-D-gluconate + H2O [RHEA:17277]
